Organism: Quercus lobata
Source: MapMan bin assignment (PLAZA 5.0)

NADH dehydrogenase-like (NDH) complex (47):
- NDHN (NADH dehydrogenase-like complex N)
- PQL3 (PsbQ-like 3)
- QL93p0141_0017
- QL08p009880
- QL08p060543
- LOC115962552 (NAD(P)H-quinone oxidoreductase subunit O, chloroplastic-like)
- QL08p013784
- CRR1 (Dihydrodipicolinate reductase, bacterial/plant)
- NDHM (subunit NDH-M of NAD(P)H:plastoquinone dehydrogenase complex)
- LOC115968746 (chaperonin 60 subunit alpha 2, chloroplastic-like)
- LOC115981978 (chaperonin 60 subunit beta 4, chloroplastic-like)
- CRR6 (chlororespiratory reduction 6)
- QL08p060183
- LOC115959812 (protein AF-9-like)
- LOC115955668 (photosynthetic NDH subunit of lumenal location 3, chloroplastic-like)
- LOC115957627 (uncharacterized LOC115957627)
- QL07p024952
- QL93p0270_0002
- PNSB5 (NAD(P)H dehydrogenase 18)
- LOC115988611 (photosynthetic NDH subunit of subcomplex B 3, chloroplastic-like)
- QL07p019728
- QL05p004576
- LOC115978307 (ruBisCO large subunit-binding protein subunit beta, chloroplastic)
- QL02p067580
- LOC115957629 (photosynthetic NDH subunit of lumenal location 3, chloroplastic-like)
- CPN60A (chaperonin-60alpha)
- QL05p004660
- PNSB1 (NDH-dependent cyclic electron flow 1)
- PNSB4 (NDH dependent flow 6)
- QL11p016582
- QL03p033908
- LOC115968546 (chaperonin 60 subunit alpha 2, chloroplastic-like)
- LOC115993903 (photosynthetic NDH subunit of subcomplex B 3, chloroplastic-like)
- LOC115958063 (uncharacterized LOC115958063)
- LOC115954095 (protein NDH-DEPENDENT CYCLIC ELECTRON FLOW 5-like)
- PNSL1 (PsbP-like protein 2)
- QL08p013286
- LOC115991910 (receptor-interacting protein)
- QL93p0141_0008
- NDHU (Chaperone DnaJ-domain superfamily protein)
- QL93p0270_0001
- CRR42 (DUF3148 family protein)
- PNSL2 (PsbQ-like 2)
- PNSL4 (FK506-binding protein 16-2)
- QL02p030348
- NDHL (inorganic carbon transport protein-like protein)
- PNSB2 (NDH-dependent cyclic electron flow 1)

Non-heme diiron quinol oxidase (3):
- LOC115978713 (ubiquinol oxidase 4, chloroplastic/chromoplastic-like)
- LOC115992542 (ubiquinol oxidase 4, chloroplastic/chromoplastic-like)
- QL03p008204

MapMan bin: Photosynthesis > photophosphorylation > chlororespiration
Identifier: 1.1.8
Parent bin: Photosynthesis > photophosphorylation
Child terms with annotated genes: Photosynthesis > photophosphorylation > chlororespiration > NADH dehydrogenase-like (NDH) complex (47); Photosynthesis > photophosphorylation > chlororespiration > non-heme diiron quinol oxidase (PTOX) (3)
